Organism: Pinus taeda

Inferred computationally, by protein orthology, from the curated rice pathway; names of forms and residue numbers follow that pathway's proteins.

Steps in order:

Reaction 1: GDP-mannose 4,6-dehydratase
Inputs: GDP-Man [cytosol]
Outputs: H2O [cytosol] + GDP-4-dehydro-6-deoxy-D-mannose [cytoplasm]
Catalyst: GDP-mannose 4,6-dehydratase [Golgi membrane], GDP-mannose 4,6-dehydratase activity (EC 4.2.1.47)
Where:
  GDP-Man = GDP-alpha-D-mannose(2-)
  GDP-4-dehydro-6-deoxy-D-mannose = GDP-4-dehydro-6-deoxy-alpha-D-mannose
  GDP-mannose 4,6-dehydratase = any of Homologues of UDP-glucuronate 4-epimerase (LOC_OS09G32670.1), Homologues of NAD dependent epimerase/dehydratase family domain containing protein (LOC_OS04G52730.1), Homologues of GDP-mannose 4,6 dehydratase 2 (LOC_OS06G04620.1), Homologues of NAD dependent epimerase/dehydratase family domain containing protein (LOC_OS03G16980.1), Homologues of UEL-1
  Homologues of UDP-glucuronate 4-epimerase (LOC_OS09G32670.1) = any of PITA_000062256-RA, PITA_000021760-RA, PITA_000017182-RA, PITA_000058298-RA, PITA_000078422-RA, PITA_000047944-RA
  Homologues of NAD dependent epimerase/dehydratase family domain containing protein (LOC_OS04G52730.1) = any of PITA_000011227-RA, PITA_000008884-RA
  Homologues of GDP-mannose 4,6 dehydratase 2 (LOC_OS06G04620.1) = any of PITA_000043122-RA, PITA_000084502-RA, PITA_000034541-RA
  Homologues of NAD dependent epimerase/dehydratase family domain containing protein (LOC_OS03G16980.1) = any of PITA_000096143-RA, PITA_000068894-RA, PITA_000000522-RA, PITA_000088260-RA, PITA_000029134-RA, PITA_000078139-RA
  Homologues of UEL-1 = any of PITA_000011227-RA, PITA_000008884-RA
Leads to: step 2

Reaction 2: GDP-L-fucose synthase
Inputs: NADPH [cytosol] + GDP-4-dehydro-6-deoxy-D-mannose [cytoplasm]
Outputs: NADP+ [cytosol] + GDP-Fuc [cytosol]
Catalyst: PITA_000021973-RA [cytosol], GDP-L-fucose synthase activity (EC 1.1.1.271)
Where:
  GDP-Fuc = GDP-L-fucose

Participating genes (18): PITA_000000522-RA, PITA_000008884-RA, PITA_000011227-RA, PITA_000017182-RA, PITA_000021760-RA, PITA_000021973-RA, PITA_000029134-RA, PITA_000034541-RA, PITA_000043122-RA, PITA_000047944-RA, PITA_000058298-RA, PITA_000062256-RA, PITA_000068894-RA, PITA_000078139-RA, PITA_000078422-RA, PITA_000084502-RA, PITA_000088260-RA, PITA_000096143-RA

Name of the pathway: GDP-L-fucose biosynthesis I (from GDP-D-mannose)
Plant Reactome R-PTA-1119620

Part of: Carbohydrate metabolism